Organism: Quercus lobata
Source: MapMan bin assignment (PLAZA 5.0)

Genes assigned to this bin (3):
- ABCD2 (ABC transporter family protein)
- QL04p096516
- ABCD1 (peroxisomal ABC transporter 1)

MapMan bin: Solute transport > primary active transport > ABC superfamily > ABC1 family > subfamily ABCD transporter
Identifier: 24.1.3.1.3
Parent bin: Solute transport > primary active transport > ABC superfamily > ABC1 family
